CTP biosynthesis via de novo pathway in Desulfosporosinus hippei DSM 8344

Class: Pyrimidine metabolism. Proteins placed by automatic annotation (unreviewed entries).

Sub-pathway: UDP from UMP (UMPK route)
Step 1 of 1: UMP kinase (EC 2.7.4.22). Genes: pyrH (SAMN05443529_10114, A0A1G7RB86)
  UMP + ATP = UDP + ADP [RHEA:24400]

Sub-pathway: CTP from UDP
Step 2 of 2: CTP synthase (glutamine hydrolyzing) (EC 6.3.4.2). Genes: pyrG (SAMN05443529_106163, A0A1G7X8Z0)
  UTP + L-glutamine + ATP + H2O = CTP + L-glutamate + ADP + phosphate + 2 H(+) [RHEA:26426]
  L-glutamine + H2O = L-glutamate + NH4(+) [RHEA:15889]
  UTP + NH4(+) + ATP = CTP + ADP + phosphate + 2 H(+) [RHEA:16597]
